GDP-L-fucose biosynthesis via de novo pathway in Kocuria rosea subsp. polaris

Class: Nucleotide-sugar biosynthesis. Proteins placed by automatic annotation (unreviewed entries).

Sub-pathway: GDP-L-fucose from GDP-alpha-D-mannose
Step 2 of 2: GDP-L-fucose synthase (EC 1.1.1.271). Genes: fcl (GY22_09480, A0A0A6VSG5)
  GDP-beta-L-fucose + NADP(+) = GDP-4-dehydro-alpha-D-rhamnose + NADPH + H(+) [RHEA:18885]
